Hyaluronan biosynthesis in Loxia leucoptera

Class: Glycan biosynthesis. Proteins placed by automatic annotation (unreviewed entries).

Member: hyaluronan synthase (EC 2.4.1.212). Genes: Has2 (LOXLEU_R07323, A0A7K9G869)
  N-acetyl-beta-D-glucosaminyl-(1->4)-[hyaluronan](n) + UDP-alpha-D-glucuronate = [hyaluronan](n+1) + UDP + H(+) [RHEA:12528]
  [hyaluronan](n) + UDP-N-acetyl-alpha-D-glucosamine = N-acetyl-beta-D-glucosaminyl-(1->4)-[hyaluronan](n) + UDP + H(+) [RHEA:20465]
